One subsystem of EMBL GEMs Bacillus mesonae FJAT 13985, a genome-scale metabolic model of Bacillus mesonae FJAT 13985: 3 reactions and 4 genes.
The model file names no subsystems; reactions are grouped by the subsystem or pathway that their identifiers have in BiGG, VMH, KEGG or MetaCyc, so a group may be only a fragment of its pathway.

1. Beta-glucosidase, EC 3.2.1.74
   H2O + Cellobiose => 2 D-Glucose  (cytosol)
   Genes: WP_066399531.1

2. Beta-glucoside kinase
   ATP + H2O + Cellobiose => ADP + D-Glucose 6-phosphate + D-Glucose + H+  (cytosol)
   Genes: WP_066388664.1

3. Alpha glucosidase, EC 3.2.1.20
   H2O + Maltose => 2 D-Glucose  (cytosol)
   Genes: WP_066393173.1 or WP_066393194.1

Subsystem: Starch and sucrose metabolism